Organism: Candidatus Fukatsuia symbiotica. Proteins placed by automatic annotation (unreviewed entries).

Sub-pathway: quinolinate from iminoaspartate
Step 1 of 1: quinolinate synthase (EC 2.5.1.72). Genes: nadA (CCS41_04525, A0A2U8I6V7)
  iminosuccinate + dihydroxyacetone phosphate = quinolinate + phosphate + 2 H2O + H(+) [RHEA:25888]

Sub-pathway: nicotinate D-ribonucleotide from quinolinate
Step 1 of 1: nicotinate-nucleotide diphosphorylase (carboxylating) (EC 2.4.2.19). Genes: CCS41_11345 (A0A2U8I6Z1)
  nicotinate beta-D-ribonucleotide + CO2 + diphosphate = quinolinate + 5-phospho-alpha-D-ribose 1-diphosphate + 2 H(+) [RHEA:12733]

Sub-pathway: deamido-NAD(+) from nicotinate D-ribonucleotide
Step 1 of 1: nicotinate-nucleotide adenylyltransferase (EC 2.7.7.18). Genes: nadD (CCS41_12795, A0A2U8I7R0)
  nicotinate beta-D-ribonucleotide + ATP + H(+) = deamido-NAD(+) + diphosphate [RHEA:22860]

Pathway: NAD(+) biosynthesis (cofactor biosynthesis) in Candidatus Fukatsuia symbiotica.
